FAD biosynthesis in Mycobacterium tuberculosis CDC1551

Class: Cofactor biosynthesis. Proteins placed by automatic annotation (unreviewed entries).

Sub-pathway: FAD from FMN
Step 1 of 1: FAD synthase (EC 2.7.7.2); riboflavin kinase (EC 2.7.1.26). Genes: ribF (MT2856, O33328)
  FMN + ATP + H(+) = FAD + diphosphate [RHEA:17237]
  riboflavin + ATP = FMN + ADP + H(+) [RHEA:14357]
